Organism: Flavobacterium frigoris. Proteins placed by automatic annotation (unreviewed entries).

Sub-pathway: L-isoleucine from 2-oxobutanoate
Step 1 of 4: acetolactate synthase (EC 2.2.1.6). Genes: SAMN05444355_106107 (A0A1H9KV00), SAMN05444355_106108 (A0A1H9KW11)
  2 pyruvate + H(+) = (2S)-2-acetolactate + CO2 [RHEA:25249]
Step 3 of 4: dihydroxy-acid dehydratase (EC 4.2.1.9). Genes: ilvD (SAMN05444355_106109, A0A1H9KVK9)
  (2R)-2,3-dihydroxy-3-methylbutanoate = 3-methyl-2-oxobutanoate + H2O [RHEA:24809]
  (2R,3R)-2,3-dihydroxy-3-methylpentanoate = (S)-3-methyl-2-oxopentanoate + H2O [RHEA:27694]

Not placed at a step:
Other members. Genes: SAMN05444355_106106 (A0A1H9KUW9)

Pathway: L-isoleucine biosynthesis (amino-acid biosynthesis) in Flavobacterium frigoris.
